# Chromatin organisation > histone chaperone activities > histone chaperone (NASP)

Organism: Arabidopsis thaliana
Source: MapMan bin assignment (PLAZA 5.0)

Genes assigned to this bin (1):
- AT4G37210 (Tetratricopeptide repeat (TPR)-like superfamily protein)

Identifier: 12.2.5
Parent bin: Chromatin organisation > histone chaperone activities
